Organism: Fusarium langsethiae. Proteins placed by automatic annotation (unreviewed entries).

Sub-pathway: chorismate from D-erythrose 4-phosphate and phosphoenolpyruvate
Step 1 of 7: 3-deoxy-7-phosphoheptulonate synthase (EC 2.5.1.54). Genes: FLAG1_01516 (A0A0M9F400)
  D-erythrose 4-phosphate + phosphoenolpyruvate + H2O = 7-phospho-2-dehydro-3-deoxy-D-arabino-heptonate + phosphate [RHEA:14717]
Step 6 of 7: 3-phosphoshikimate 1-carboxyvinyltransferase (EC 2.5.1.19); 3-dehydroquinate synthase (EC 4.2.3.4); 3-dehydroquinate dehydratase (EC 4.2.1.10); shikimate dehydrogenase (NADP(+)) (EC 1.1.1.25); shikimate kinase (EC 2.7.1.71). Genes: FLAG1_02044 (A0A0N0DH64)
  3-phosphoshikimate + phosphoenolpyruvate = 5-O-(1-carboxyvinyl)-3-phosphoshikimate + phosphate [RHEA:21256]
  7-phospho-2-dehydro-3-deoxy-D-arabino-heptonate = 3-dehydroquinate + phosphate [RHEA:21968]
  3-dehydroquinate = 3-dehydroshikimate + H2O [RHEA:21096]
  shikimate + NADP(+) = 3-dehydroshikimate + NADPH + H(+) [RHEA:17737]
  shikimate + ATP = 3-phosphoshikimate + ADP + H(+) [RHEA:13121]

Not placed at a step:
Other members. Genes: FLAG1_01821 (A0A0M9F3Z8)

Pathway: chorismate biosynthesis (metabolic intermediate biosynthesis) in Fusarium langsethiae.
